Organism: Homo sapiens
Evidence: text mining, prediction, high-throughput screens or automatic expansion of pathway diagrams; not curated as such by hand

Text-mined or predicted regulation:
1. Transcription factors without a cited paper, each regulates transcription of [this gene product]: CTCF, EGR1, ZNF263 [PAZAR, DoRothEA confidence D]

Target: LY6G6D
Identifier: O95868
Protein name: Lymphocyte antigen 6 complex locus protein G6d